Organism: Utricularia gibba
Source: MapMan bin assignment (PLAZA 5.0)

Genes assigned to this bin (2):
- unitig_60.g25544
- unitig_37.g12533

MapMan bin: Cellular respiration > oxidative phosphorylation > ATP synthase complex > membrane MF0 subcomplex > subunit ATP6
Identifier: 2.4.6.1.7
Parent bin: Cellular respiration > oxidative phosphorylation > ATP synthase complex > membrane MF0 subcomplex
